Organism: Desulfocapsa sulfexigens DSM 10523. Proteins placed by automatic annotation (unreviewed entries).

Sub-pathway: FMN from riboflavin (ATP route)
Step 1 of 1: riboflavin kinase (EC 2.7.1.26); FAD synthase (EC 2.7.7.2). Genes: UWK_02014 (M1P510)
  riboflavin + ATP = FMN + ADP + H(+) [RHEA:14357]
  FMN + ATP + H(+) = FAD + diphosphate [RHEA:17237]

Pathway: FMN biosynthesis (cofactor biosynthesis) in Desulfocapsa sulfexigens DSM 10523.
